One subsystem of EMBL GEMs Vibrio proteolyticus NBRC 13287, a genome-scale metabolic model of Vibrio proteolyticus NBRC 13287: 3 reactions and 4 genes.
The model file names no subsystems; reactions are grouped by the subsystem or pathway that their identifiers have in BiGG, VMH, KEGG or MetaCyc, so a group may be only a fragment of its pathway.

- Reduced FMN + O2 + Taurine → Aminoacetaldehyde + FMN + H+ + H2O + Sulfite in the cytosol. FMNH2 dependent monooxygenase, no gene assigned.
- Aminoacetaldehyde + H2O + NAD+ → Glycine + 2 H+ + NADH in the cytosol. Aminoacetaldehyde oxidation, encoded by WP_021703312.1 or WP_021706553.1.
- 5 H+ + 3 NADPH + Sulfite → 3 H2O + Hydrogen sulfide + 3 NADP+ in the cytosol. Sulfite reductase (NADPH2) (EC 1.8.1.2), encoded by WP_021707453.1 and WP_040903306.1.

Genes: WP_021703312.1, WP_021706553.1, WP_021707453.1, WP_040903306.1

Subsystem: Sulfur metabolism